A KEGG organism pathway
Organism: Turicibacter sanguinis (Prokaryotes > Bacteria > other Bacillota > Turicibacter)
Genes are placed on KEGG's reference pathway by orthology. The organism may not use every step.

## Reaction sequence 1
1. 5-Phospho-alpha-D-ribose 1-diphosphate + L-Glutamine => 5-Phosphoribosylamine. 5-Phosphoribosylamine + Diphosphate + L-Glutamate <=> L-Glutamine + 5-Phospho-alpha-D-ribose 1-diphosphate + H2O (R01072, EC 2.4.2.14). Catalysed by amidophosphoribosyltransferase: HLK68_04265.
2. 5-Phosphoribosylamine => 5'-Phosphoribosylglycinamide. ATP + 5-Phosphoribosylamine + Glycine <=> ADP + Orthophosphate + 5'-Phosphoribosylglycinamide (R04144, EC 6.3.4.13). Catalysed by phosphoribosylamine---glycine ligase: purD (HLK68_04245).
3. 5'-Phosphoribosylglycinamide => 5'-Phosphoribosyl-N-formylglycinamide. 10-Formyltetrahydrofolate + 5'-Phosphoribosylglycinamide <=> Tetrahydrofolate + 5'-Phosphoribosyl-N-formylglycinamide (R04325, EC 2.1.2.2). Catalysed by phosphoribosylglycinamide formyltransferase 1: purN (HLK68_04255).
4. 5'-Phosphoribosyl-N-formylglycinamide => 2-(Formamido)-N1-(5'-phosphoribosyl)acetamidine. ATP + 5'-Phosphoribosyl-N-formylglycinamide + L-Glutamine + H2O <=> ADP + Orthophosphate + 2-(Formamido)-N1-(5'-phosphoribosyl)acetamidine + L-Glutamate (R04463, EC 6.3.5.3). Catalysed by phosphoribosylformylglycinamidine synthase: HLK68_04275.
5. 2-(Formamido)-N1-(5'-phosphoribosyl)acetamidine => Aminoimidazole ribotide. ATP + 2-(Formamido)-N1-(5'-phosphoribosyl)acetamidine <=> ADP + Orthophosphate + Aminoimidazole ribotide (R04208, EC 6.3.3.1). Catalysed by phosphoribosylformylglycinamidine cyclo-ligase: HLK68_04260.
6. Aminoimidazole ribotide => 5-Carboxyamino-1-(5-phospho-D-ribosyl)imidazole. ATP + Aminoimidazole ribotide + HCO3- <=> ADP + Orthophosphate + 5-Carboxyamino-1-(5-phospho-D-ribosyl)imidazole (R07404, EC 6.3.4.18). Catalysed by 5-(carboxyamino)imidazole ribonucleotide synthase: purK (HLK68_04280).
7. 5-Carboxyamino-1-(5-phospho-D-ribosyl)imidazole <=> 1-(5-Phospho-D-ribosyl)-5-amino-4-imidazolecarboxylate (R07405, EC 5.4.99.18). Catalysed by 5-(carboxyamino)imidazole ribonucleotide mutase: purE (HLK68_04285).
8. 1-(5-Phospho-D-ribosyl)-5-amino-4-imidazolecarboxylate <=> 1-(5'-Phosphoribosyl)-5-amino-4-(N-succinocarboxamide)-imidazole. ATP + 1-(5-Phospho-D-ribosyl)-5-amino-4-imidazolecarboxylate + L-Aspartate <=> ADP + Orthophosphate + 1-(5'-Phosphoribosyl)-5-amino-4-(N-succinocarboxamide)-imidazole (R04591, EC 6.3.2.6). Catalysed by phosphoribosylaminoimidazole-succinocarboxamide synthase: HLK68_04270.
9. 1-(5'-Phosphoribosyl)-5-amino-4-(N-succinocarboxamide)-imidazole <=> 1-(5'-Phosphoribosyl)-5-amino-4-imidazolecarboxamide. 1-(5'-Phosphoribosyl)-5-amino-4-(N-succinocarboxamide)-imidazole <=> Fumarate + 1-(5'-Phosphoribosyl)-5-amino-4-imidazolecarboxamide (R04559, EC 4.3.2.2). Catalysed by adenylosuccinate lyase: purB (HLK68_05250).
10. 1-(5'-Phosphoribosyl)-5-amino-4-imidazolecarboxamide => 1-(5'-Phosphoribosyl)-5-formamido-4-imidazolecarboxamide. 10-Formyltetrahydrofolate + 1-(5'-Phosphoribosyl)-5-amino-4-imidazolecarboxamide <=> Tetrahydrofolate + 1-(5'-Phosphoribosyl)-5-formamido-4-imidazolecarboxamide (R04560, EC 2.1.2.3). Catalysed by phosphoribosylaminoimidazolecarboxamide formyltransferase / IMP cyclohydrolase: purH (HLK68_04250).
11. 1-(5'-Phosphoribosyl)-5-formamido-4-imidazolecarboxamide <=> IMP. IMP + H2O <=> 1-(5'-Phosphoribosyl)-5-formamido-4-imidazolecarboxamide (R01127, EC 3.5.4.10). Catalysed by phosphoribosylaminoimidazolecarboxamide formyltransferase / IMP cyclohydrolase: purH.

## Reaction sequence 2 (genes listed for only part of it)
1. IMP => Xanthosine 5'-phosphate. IMP + NAD+ + H2O <=> Xanthosine 5'-phosphate + NADH + H+ (R01130, EC 1.1.1.205). Catalysed by IMP dehydrogenase: guaB (HLK68_04295).
2. Xanthosine 5'-phosphate => GMP. ATP + Xanthosine 5'-phosphate + Ammonia <=> AMP + Diphosphate + GMP (R01230, EC 6.3.5.2). Catalysed by GMP synthase (glutamine-hydrolysing): guaA (HLK68_03820). Alternatively: ATP + Xanthosine 5'-phosphate + L-Glutamine + H2O <=> AMP + Diphosphate + GMP + L-Glutamate (R01231, EC 6.3.5.2). Catalysed by GMP synthase (glutamine-hydrolysing): guaA.
3. GMP <=> GDP. ATP + GMP <=> ADP + GDP (R00332, EC 2.7.4.8). Catalysed by guanylate kinase: gmk (HLK68_14345).
4. GDP <=> GTP. Reaction R00330. No gene is listed for this step.

## Reaction sequence 3 (genes listed for only part of it)
1. AMP => IMP. Reaction R00181. No gene is listed for this step.
2. IMP => Inosine. IMP + H2O <=> Inosine + Orthophosphate (R01126, EC 3.1.3.5). Catalysed by 5'-nucleotidase: HLK68_00385, HLK68_00405; 5'/3'-nucleotidase: surE (HLK68_07090); 5'-nucleotidase / UDP-sugar diphosphatase: HLK68_04790.
3. From the substrate of step 1: AMP => Adenosine. AMP + H2O <=> Adenosine + Orthophosphate (R00183, EC 3.1.3.5). Catalysed by 5'-nucleotidase: HLK68_00385, HLK68_00405; 5'/3'-nucleotidase: surE; 5'-nucleotidase / UDP-sugar diphosphatase: HLK68_04790.
4. Adenosine => Inosine. Adenosine + H2O <=> Inosine + Ammonia (R01560, EC 3.5.4.4). Catalysed by purine-nucleoside/S-methyl-5'-thioadenosine phosphorylase / adenosine deaminase: pgeF (HLK68_09885).
5. Inosine <=> Hypoxanthine. Inosine + Orthophosphate <=> Hypoxanthine + alpha-D-Ribose 1-phosphate (R01863, EC 2.4.2.1). Catalysed by purine-nucleoside phosphorylase: deoD (HLK68_00090); purine-nucleoside/S-methyl-5'-thioadenosine phosphorylase / adenosine deaminase: pgeF.
6. Hypoxanthine => Xanthine. Reaction R01768 or R01769. No gene is listed for this step.
7. Xanthine => Urate. Reaction R02103 or R02107. No gene is listed for this step.

## Reaction sequence 4 (genes listed for only part of it)
1. IMP => N6-(1,2-Dicarboxyethyl)-AMP. GTP + IMP + L-Aspartate <=> GDP + Orthophosphate + N6-(1,2-Dicarboxyethyl)-AMP (R01135, EC 6.3.4.4). Catalysed by adenylosuccinate synthase: HLK68_05225.
2. N6-(1,2-Dicarboxyethyl)-AMP => AMP. N6-(1,2-Dicarboxyethyl)-AMP <=> Fumarate + AMP (R01083, EC 4.3.2.2). Catalysed by adenylosuccinate lyase: purB.
3. AMP <=> ADP. ATP + AMP <=> 2 ADP (R00127, EC 2.7.4.3). Catalysed by adenylate kinase: HLK68_05665.
4. ADP <=> ATP. Reaction R00331. No gene is listed for this step.

## Reaction sequence 5 (genes listed for only part of it)
1. GMP => Guanosine. GMP + H2O <=> Guanosine + Orthophosphate (R01227, EC 3.1.3.5). Catalysed by 5'-nucleotidase: HLK68_00385, HLK68_00405; 5'/3'-nucleotidase: surE; 5'-nucleotidase / UDP-sugar diphosphatase: HLK68_04790.
2. Guanosine <=> Guanine. Guanosine + Orthophosphate <=> Guanine + alpha-D-Ribose 1-phosphate (R02147, EC 2.4.2.1). Catalysed by purine-nucleoside phosphorylase: deoD; purine-nucleoside/S-methyl-5'-thioadenosine phosphorylase / adenosine deaminase: pgeF.
3. Guanine => Xanthine. Guanine + H2O <=> Xanthine + Ammonia (R01676, EC 3.5.4.3). Catalysed by guanine deaminase: HLK68_07380.
4. Xanthine => Urate. Reaction R02103 or R02107. No gene is listed for this step.

## Further reactions
  D-Ribose 5-phosphate => 5-Phospho-alpha-D-ribose 1-diphosphate. ATP + D-Ribose 5-phosphate <=> AMP + 5-Phospho-alpha-D-ribose 1-diphosphate (R01049, EC 2.7.6.1). Catalysed by ribose-phosphate pyrophosphokinase: HLK68_04315.
  1-(5'-Phosphoribosyl)-5-amino-4-imidazolecarboxamide <=> 5-Amino-4-imidazolecarboxyamide. 1-(5'-Phosphoribosyl)-5-amino-4-imidazolecarboxamide + Diphosphate <=> 5-Amino-4-imidazolecarboxyamide + 5-Phospho-alpha-D-ribose 1-diphosphate (R04378, EC 2.4.2.7). Catalysed by adenine phosphoribosyltransferase: HLK68_00260.
  Adenine => Hypoxanthine. Adenine + H2O <=> Hypoxanthine + Ammonia (R01244, EC 3.5.4.2). Catalysed by adenine deaminase: HLK68_02515, ade (HLK68_12045).
  Hypoxanthine => IMP. IMP + Diphosphate <=> Hypoxanthine + 5-Phospho-alpha-D-ribose 1-diphosphate (R01132, EC 2.4.2.8). Catalysed by hypoxanthine phosphoribosyltransferase: hpt (HLK68_04015).
  Adenine <=> Deoxyadenosine. Deoxyadenosine + Orthophosphate <=> Adenine + 2-Deoxy-D-ribose 1-phosphate (R02557, EC 2.4.2.1). Catalysed by purine-nucleoside phosphorylase: deoD.
  Deoxyadenosine => dAMP. ATP + Deoxyadenosine <=> ADP + dAMP (R02089, EC 2.7.1.76). Catalysed by deoxyadenosine/deoxycytidine kinase: HLK68_03520.
  dAMP <=> dADP. ATP + dAMP <=> ADP + dADP (R01547, EC 2.7.4.3). Catalysed by adenylate kinase: HLK68_05665.
  dAMP <=> Deoxyadenosine. dAMP + H2O <=> Deoxyadenosine + Orthophosphate (R02088, EC 3.1.3.5). Catalysed by 5'-nucleotidase: HLK68_00385, HLK68_00405; 5'/3'-nucleotidase: surE; 5'-nucleotidase / UDP-sugar diphosphatase: HLK68_04790.
  Deoxyinosine <=> Hypoxanthine. Deoxyinosine + Orthophosphate <=> Hypoxanthine + 2-Deoxy-D-ribose 1-phosphate (R02748, EC 2.4.2.1). Catalysed by purine-nucleoside phosphorylase: deoD.
  AMP <=> Adenine. AMP + Diphosphate <=> Adenine + 5-Phospho-alpha-D-ribose 1-diphosphate (R00190, EC 2.4.2.7). Catalysed by adenine phosphoribosyltransferase: HLK68_00260.
  Adenosine <=> Adenine. Adenosine + Orthophosphate <=> Adenine + alpha-D-Ribose 1-phosphate (R01561, EC 2.4.2.1). Catalysed by purine-nucleoside phosphorylase: deoD; purine-nucleoside/S-methyl-5'-thioadenosine phosphorylase / adenosine deaminase: pgeF.
  Xanthine => Xanthosine 5'-phosphate. Xanthosine 5'-phosphate + Diphosphate <=> Xanthine + 5-Phospho-alpha-D-ribose 1-diphosphate (R02142, EC 2.4.2.22, 2.4.2.8). Catalysed by hypoxanthine phosphoribosyltransferase: hpt; xanthine phosphoribosyltransferase: HLK68_04865.
  Xanthosine 5'-phosphate => Xanthosine. Xanthosine 5'-phosphate + H2O <=> Xanthosine + Orthophosphate (R02719, EC 3.1.3.5). Catalysed by 5'-nucleotidase: HLK68_00385, HLK68_00405; 5'/3'-nucleotidase: surE; 5'-nucleotidase / UDP-sugar diphosphatase: HLK68_04790.
  Xanthosine <=> Xanthine. Xanthosine + Orthophosphate <=> Xanthine + alpha-D-Ribose 1-phosphate (R02297, EC 2.4.2.1). Catalysed by purine-nucleoside phosphorylase: deoD.
  P1,P4-Bis(5'-adenosyl)tetraphosphate => ADP. P1,P4-Bis(5'-adenosyl)tetraphosphate + H2O <=> 2 ADP (R00125, EC 3.6.1.41). Catalysed by bis(5'-nucleosyl)-tetraphosphatase (symmetrical): HLK68_12965.
  ADP => dADP. dADP + Thioredoxin disulfide + H2O <=> Thioredoxin + ADP (R02017, EC 1.17.4.1). Catalysed by ribonucleoside-diphosphate reductase alpha chain: nrdE (HLK68_13760); ribonucleoside-diphosphate reductase beta chain: nrdF (HLK68_13755).
  P1,P4-Bis(5'-adenosyl)tetraphosphate => ATP. P1,P4-Bis(5'-adenosyl)tetraphosphate + H2O <=> ATP + AMP (R00184, EC 3.6.1.17). Catalysed by bis(5'-nucleosidyl)-tetraphosphatase: HLK68_09950.
  ATP => dATP. ATP + Formate <=> dATP + CO2 + H2O (R11634, EC 1.1.98.6). Catalysed by ribonucleoside-triphosphate reductase (formate): HLK68_02175, HLK68_02195.
  Guanine => GMP. GMP + Diphosphate <=> Guanine + 5-Phospho-alpha-D-ribose 1-diphosphate (R01229, EC 2.4.2.22, 2.4.2.8). Catalysed by hypoxanthine phosphoribosyltransferase: hpt; xanthine phosphoribosyltransferase: HLK68_04865.
  GDP => dGDP. dGDP + Thioredoxin disulfide + H2O <=> GDP + Thioredoxin (R02019, EC 1.17.4.1). Catalysed by ribonucleoside-diphosphate reductase alpha chain: nrdE; ribonucleoside-diphosphate reductase beta chain: nrdF.
  dGTP => dGMP. dGTP + H2O <=> dGMP + Diphosphate (R01855, EC 3.6.1.-). Catalysed by XTP/dITP diphosphohydrolase: HLK68_09815.
  dGMP <=> Deoxyguanosine. dGMP + H2O <=> Deoxyguanosine + Orthophosphate (R01968, EC 3.1.3.5). Catalysed by 5'-nucleotidase: HLK68_00385, HLK68_00405; 5'/3'-nucleotidase: surE; 5'-nucleotidase / UDP-sugar diphosphatase: HLK68_04790.
  Deoxyguanosine <=> dGMP. ATP + Deoxyguanosine <=> ADP + dGMP (R01967, EC 2.7.1.113). Catalysed by deoxyguanosine kinase: HLK68_03515.
  dGMP <=> dGDP. ATP + dGMP <=> ADP + dGDP (R02090, EC 2.7.4.8). Catalysed by guanylate kinase: gmk.
  N6-Succino-2-amino-2'-deoxyadenylate => dZMP. N6-Succino-2-amino-2'-deoxyadenylate <=> dZMP + Fumarate (R12851, EC 4.3.2.2). Catalysed by adenylosuccinate lyase: purB.
  dZMP => dZDP. dZMP + ATP <=> dZDP + ADP (R12852, EC 2.7.4.8). Catalysed by guanylate kinase: gmk.
  Deoxyguanosine <=> Guanine. Deoxyguanosine + Orthophosphate <=> Guanine + 2-Deoxy-D-ribose 1-phosphate (R01969, EC 2.4.2.1). Catalysed by purine-nucleoside phosphorylase: deoD.
  GTP => Guanosine 3'-diphosphate 5'-triphosphate. ATP + GTP <=> AMP + Guanosine 3'-diphosphate 5'-triphosphate (R00429, EC 2.7.6.5). Catalysed by GTP diphosphokinase / guanosine-3',5'-bis(diphosphate) 3'-diphosphatase: HLK68_00255; GTP pyrophosphokinase: HLK68_01405.
  Guanosine 3'-diphosphate 5'-triphosphate <=> Guanosine 3',5'-bis(diphosphate). Guanosine 3'-diphosphate 5'-triphosphate + H2O <=> Guanosine 3',5'-bis(diphosphate) + Orthophosphate (R03409, EC 3.6.1.11, 3.6.1.40). Catalysed by exopolyphosphatase / guanosine-5'-triphosphate,3'-diphosphate pyrophosphatase: HLK68_02470.
  Guanosine 3',5'-bis(diphosphate) <=> GDP. Guanosine 3',5'-bis(diphosphate) + H2O <=> GDP + Diphosphate (R00336, EC 3.1.7.2). Catalysed by GTP diphosphokinase / guanosine-3',5'-bis(diphosphate) 3'-diphosphatase: HLK68_00255.
  GTP => P1,P4-Bis(5'-guanosyl) tetraphosphate. P1,P4-Bis(5'-guanosyl) tetraphosphate + H2O <=> GTP + GMP (R01232, EC 3.6.1.17). Catalysed by bis(5'-nucleosidyl)-tetraphosphatase: HLK68_09950.
  GTP => dGTP. GTP + Formate <=> dGTP + CO2 + H2O (R11633, EC 1.1.98.6). Catalysed by ribonucleoside-triphosphate reductase (formate): HLK68_02175, HLK68_02195.
  ITP => IDP. ITP + H2O <=> IDP + Orthophosphate (R00719, EC 3.6.1.73). Catalysed by inosine/xanthosine triphosphatase: HLK68_10420.
  ITP => IMP. ITP + H2O <=> IMP + Diphosphate (R00720, EC 3.6.1.66). Catalysed by XTP/dITP diphosphohydrolase: HLK68_09815.
  ADP-ribose => D-Ribose 5-phosphate. ADP-ribose + H2O <=> AMP + D-Ribose 5-phosphate (R01054, EC 3.6.1.13, 3.6.1.-). Catalysed by ADP-ribose diphosphatase: HLK68_11800.
  alpha-D-Ribose 1-phosphate <=> D-Ribose 5-phosphate (R01057, EC 5.4.2.2, 5.4.2.7). Catalysed by phosphoglucomutase: HLK68_08475; phosphopentomutase: deoB (HLK68_11820).
  P1,P4-Bis(5'-xanthosyl) tetraphosphate => XTP. P1,P4-Bis(5'-xanthosyl) tetraphosphate + H2O <=> XTP + Xanthosine 5'-phosphate (R02805, EC 3.6.1.17). Catalysed by bis(5'-nucleosidyl)-tetraphosphatase: HLK68_09950.
  XTP => Xanthosine 5'-phosphate. XTP + H2O <=> Xanthosine 5'-phosphate + Diphosphate (R02720, EC 3.6.1.66). Catalysed by XTP/dITP diphosphohydrolase: HLK68_09815.
  dITP => 2'-Deoxyinosine 5'-phosphate. dITP + H2O <=> 2'-Deoxyinosine 5'-phosphate + Diphosphate (R03531, EC 3.6.1.66). Catalysed by XTP/dITP diphosphohydrolase: HLK68_09815.
  2',3'-Cyclic AMP => 3'-AMP. 2',3'-Cyclic AMP + H2O <=> 3'-AMP (R03537, EC 3.1.4.16). Catalysed by 2',3'-cyclic-nucleotide 2'-phosphodiesterase / 3'-nucleotidase: HLK68_11985; 2',3'-cyclic-nucleotide 2'-phosphodiesterase: HLK68_09480.
  3'-AMP => Adenosine. 3'-AMP + H2O <=> Adenosine + Orthophosphate (R01562, EC 3.1.3.6). Catalysed by 2',3'-cyclic-nucleotide 2'-phosphodiesterase / 3'-nucleotidase: HLK68_11985; 5'/3'-nucleotidase: surE.
  2',3'-Cyclic GMP => Guanosine 3'-phosphate. 2',3'-Cyclic GMP + H2O <=> Guanosine 3'-phosphate (R05135, EC 3.1.4.16). Catalysed by 2',3'-cyclic-nucleotide 2'-phosphodiesterase / 3'-nucleotidase: HLK68_11985; 2',3'-cyclic-nucleotide 2'-phosphodiesterase: HLK68_09480.
  Guanosine 3'-phosphate => Guanosine. Guanosine 3'-phosphate + H2O <=> Guanosine + Orthophosphate (R02148, EC 3.1.3.6). Catalysed by 2',3'-cyclic-nucleotide 2'-phosphodiesterase / 3'-nucleotidase: HLK68_11985; 5'/3'-nucleotidase: surE.

Name of this pathway: Purine metabolism - Turicibacter sanguinis
KEGG pathway tsg00230
Class: Metabolism > Nucleotide metabolism

## Modules complete in this genome
  De novo purine biosynthesis, PRPP + glutamine => IMP (M00048)
  PRPP biosynthesis, ribose-5P => PRPP (M00005)
